Organism: Burkholderia lata. Proteins placed by automatic annotation (unreviewed entries).

Sub-pathway: D-alanine from L-alanine
Step 1 of 1: alanine racemase (EC 5.1.1.1). Genes: Bcep18194_B1965 (Q394N8), Bcep18194_A5348 (Q39F24)
  L-alanine = D-alanine [RHEA:20249]

Pathway: D-alanine biosynthesis (amino-acid biosynthesis) in Burkholderia lata.
